MapMan bin: RNA biosynthesis > RNA polymerase II-dependent transcription > transcription co-activation > MEDIATOR complex > regulatory kinase module > component CDK8
Species: Utricularia gibba
Database: MapMan bin assignment (PLAZA 5.0)
Identifier: 15.3.4.4.4.3
Parent bin: RNA biosynthesis > RNA polymerase II-dependent transcription > transcription co-activation > MEDIATOR complex > regulatory kinase module

Genes assigned to this bin (1):
- unitig_60.g25591
